Organism: Fonticella tunisiensis. Proteins placed by automatic annotation (unreviewed entries).

Sub-pathway: 2-amino-4-hydroxy-6-hydroxymethyl-7,8-dihydropteridine diphosphate from 7,8-dihydroneopterin triphosphate
Step 4 of 4: 2-amino-4-hydroxy-6-hydroxymethyldihydropteridine diphosphokinase (EC 2.7.6.3). Genes: EDD71_11833 (A0A4R7KB46)
  6-hydroxymethyl-7,8-dihydropterin + ATP = (7,8-dihydropterin-6-yl)methyl diphosphate + AMP + H(+) [RHEA:11412]

Sub-pathway: 7,8-dihydrofolate from 2-amino-4-hydroxy-6-hydroxymethyl-7,8-dihydropteridine diphosphate and 4-aminobenzoate
Step 1 of 2: dihydropteroate synthase (EC 2.5.1.15). Genes: EDD71_11832 (A0A4R7KBI8)
  (7,8-dihydropterin-6-yl)methyl diphosphate + 4-aminobenzoate = 7,8-dihydropteroate + diphosphate [RHEA:19949]

Sub-pathway: 5,6,7,8-tetrahydrofolate from 7,8-dihydrofolate
Step 1 of 1: dihydrofolate reductase (EC 1.5.1.3). Genes: EDD71_10812 (A0A4V3EU05)
  (6S)-5,6,7,8-tetrahydrofolate + NADP(+) = 7,8-dihydrofolate + NADPH + H(+) [RHEA:15009]

Pathway: tetrahydrofolate biosynthesis (cofactor biosynthesis) in Fonticella tunisiensis.
